Type II secretion/Type IV pili in Pimelobacter simplex VKM Ac-2033D

Genome GCF_000785495.1 (Actinomycetota); 6 of 27 orthologous groups present.

- GspE, Type II secretion system/type IV pilus assembly ATPase GspE/PulE/PilB (COG2804): KR76_RS09720 (WP_082003613.1, 579 aa)
- GspF, Type II secretion system/type IV pilus membrane platform protein GspF/PulF/PilC (COG1459): KR76_RS09725 (WP_038677938.1, 401 aa)
- GspO, Type II secretion system/type IV prepilin peptidase GspO/PulO/PilD (COG1989): KR76_RS09745 (WP_255319128.1, 247 aa)
- GspO, Type II secretion system/type IV prepilin peptidase GspO/PulO/PilD (COG2165): KR76_RS09710 (WP_082003612.1, 115 aa), KR76_RS09730 (WP_038677939.1, 160 aa), KR76_RS09735 (WP_141267213.1, 226 aa)
- PilF, Type IV pilus assembly pilotin PilF, contains TPR repeats (COG3063): KR76_RS02865 (WP_038676484.1, 199 aa), KR76_RS16650 (WP_052138786.1, 140 aa), KR76_RS27885 (WP_052138262.1, 188 aa)
- PilT, Type IV pilus retraction ATPase PilT/PilU (COG2805): KR76_RS09715 (WP_235319225.1, 366 aa)
Not found in this genome: EpsS (COG6003), FimT (COG4970), GspC (COG3031), GspD (COG1450), GspL (COG4972), GspM (COG3166), GspN (COG6001), GspS (COG6002), ComE (COG4796), PulJ (COG4795), PilO (COG3167), FimV (COG3170), PilA (COG4969), PilE (COG4968), PilJ (COG6004), PilV (COG4967), PilW (COG4966), PilX (COG4726), PilY1 (COG3419), PilX2 (COG6006), PilY2 (COG6005)
